Organism: Rhynochetos jubatus. Proteins placed by automatic annotation (unreviewed entries).

Other members. Genes: Pts (RHYJUB_R04514, A0A7K6RT97)

Pathway: tetrahydrobiopterin biosynthesis (cofactor biosynthesis) in Rhynochetos jubatus.
